Peptide metabolism in Staphylococcus nepalensis ERR2221195
Subsystem of AGORA2 Staphylococcus nepalensis ERR2221195, a genome-scale metabolic model of Staphylococcus nepalensis ERR2221195, version 2.01. It holds 18 reactions and 3 genes.

1. Hydrolysis of L-alanyl-L-aspartate (ALAASP1c), EC 3.4.11.23
   L-alanyl-L-aspartate + H2O <-> L-alanine + L-aspartate  (cytosol)
   Genes: ERR2221195.contigs.RAST.CDS.778 or ERR2221195.contigs.RAST.CDS.974 or ERR2221195.contigs.RAST.CDS.879

2. Hydrolysis of L-alanyl-L-glutamine (ALAGLN1c), EC 3.4.11.23
   L-alanyl-L-glutamine + H2O <-> L-alanine + L-glutamine  (cytosol)
   Genes: ERR2221195.contigs.RAST.CDS.778 or ERR2221195.contigs.RAST.CDS.974 or ERR2221195.contigs.RAST.CDS.879

3. Hydrolysis of L-alanyl-L-glutamate (ALAGLU1c), EC 3.4.11.23
   L-alanyl-L-glutamate + H2O <-> L-alanine + L-glutamate  (cytosol)
   Genes: ERR2221195.contigs.RAST.CDS.778 or ERR2221195.contigs.RAST.CDS.974 or ERR2221195.contigs.RAST.CDS.879

4. Hydrolysis of L-alanylglycine (ALAGLY1c), EC 3.4.11.23
   L-alanylglycine + H2O <-> L-alanine + Glycine  (cytosol)
   Genes: ERR2221195.contigs.RAST.CDS.778 or ERR2221195.contigs.RAST.CDS.974 or ERR2221195.contigs.RAST.CDS.879

5. Hydrolysis of L-alanyl-L-histidine (ALAHIS1c), EC 3.4.11.23
   L-alanyl-L-histidine + H2O <-> L-alanine + L-histidine  (cytosol)
   Genes: ERR2221195.contigs.RAST.CDS.778 or ERR2221195.contigs.RAST.CDS.974 or ERR2221195.contigs.RAST.CDS.879

6. Hydrolysis of L-alanyl-L-leucine (ALALEU1c), EC 3.4.11.23
   L-alanyl-L-leucine + H2O <-> L-alanine + L-leucine  (cytosol)
   Genes: ERR2221195.contigs.RAST.CDS.778 or ERR2221195.contigs.RAST.CDS.974 or ERR2221195.contigs.RAST.CDS.879

7. Hydrolysis of L-alanyl-L-threonine (ALATHR1c), EC 3.4.11.23
   L-alanyl-L-threonine + H2O <-> L-alanine + L-threonine  (cytosol)
   Genes: ERR2221195.contigs.RAST.CDS.778 or ERR2221195.contigs.RAST.CDS.974 or ERR2221195.contigs.RAST.CDS.879

8. Hydrolysis of L-methionyl-L-alanine (METALA1c), EC 3.4.11.23
   H2O + L-methionyl-L-alanine <-> L-alanine + L-methionine  (cytosol)
   Genes: ERR2221195.contigs.RAST.CDS.778 or ERR2221195.contigs.RAST.CDS.974 or ERR2221195.contigs.RAST.CDS.879

9. Hydrolysis of Glycyl-L-methionine (GLYMET1c), EC 3.4.11.23
   Glycyl-L-methionine + H2O <-> Glycine + L-methionine  (cytosol)
   Genes: ERR2221195.contigs.RAST.CDS.778 or ERR2221195.contigs.RAST.CDS.974 or ERR2221195.contigs.RAST.CDS.879

10. Hydrolysis of Glycyl-L-asparagine (GLYASN1c), EC 3.4.11.23
   Glycyl-L-asparagine + H2O <-> L-asparagine + Glycine  (cytosol)
   Genes: ERR2221195.contigs.RAST.CDS.778 or ERR2221195.contigs.RAST.CDS.974 or ERR2221195.contigs.RAST.CDS.879

11. Hydrolysis of Glycyl-L-aspartate (GLYASP1c), EC 3.4.11.23
   Glycyl-L-aspartate + H2O <-> L-aspartate + Glycine  (cytosol)
   Genes: ERR2221195.contigs.RAST.CDS.778 or ERR2221195.contigs.RAST.CDS.974 or ERR2221195.contigs.RAST.CDS.879

12. Hydrolysis of Glycyl-L-glutamine (GLYGLN1c), EC 3.4.11.23
   Glycyl-L-glutamine + H2O <-> L-glutamine + Glycine  (cytosol)
   Genes: ERR2221195.contigs.RAST.CDS.778 or ERR2221195.contigs.RAST.CDS.974 or ERR2221195.contigs.RAST.CDS.879

13. Hydrolysis of Glycyl-L-glutamate (GLYGLU1c), EC 3.4.11.23
   Glycyl-L-glutamate + H2O <-> L-glutamate + Glycine  (cytosol)
   Genes: ERR2221195.contigs.RAST.CDS.778 or ERR2221195.contigs.RAST.CDS.974 or ERR2221195.contigs.RAST.CDS.879

14. Hydrolysis of Glycylleucine (GLYLEUHYDROc), EC 3.4.11.2
   Glycylleucine + H2O <-> Glycine + L-leucine  (cytosol)
   Genes: ERR2221195.contigs.RAST.CDS.778 or ERR2221195.contigs.RAST.CDS.974 or ERR2221195.contigs.RAST.CDS.879

15. Hydrolysis of Glycylphenylalanine (GLYPHEHYc), EC 3.4.11.2
   Glycylphenylalanine + H2O <-> Glycine + L-phenylalanine  (cytosol)
   Genes: ERR2221195.contigs.RAST.CDS.778 or ERR2221195.contigs.RAST.CDS.974 or ERR2221195.contigs.RAST.CDS.879

16. Hydrolysis of Prolylglycine (GLYPROPRO1c), EC 3.4.13.18
   Glycylproline + H2O <-> Glycine + L-proline  (cytosol)
   Genes: ERR2221195.contigs.RAST.CDS.778 or ERR2221195.contigs.RAST.CDS.974 or ERR2221195.contigs.RAST.CDS.879

17. Hydrolysis of Glycyl-L-tyrosine (GLYTYR1c), EC 3.4.11.23
   Glycyl-L-tyrosine + H2O <-> Glycine + L-tyrosine  (cytosol)
   Genes: ERR2221195.contigs.RAST.CDS.778 or ERR2221195.contigs.RAST.CDS.974 or ERR2221195.contigs.RAST.CDS.879

18. Gly-Cys aminopeptidase (AMPTASEGC)
   Gly-Cys + H2O -> L-cysteine + Glycine  (cytosol)
   Genes: ERR2221195.contigs.RAST.CDS.778 or ERR2221195.contigs.RAST.CDS.974 or ERR2221195.contigs.RAST.CDS.879